YTHDC1: predicted functional interactions
Reactome functional interaction network. Organism: Homo sapiens.

YTHDC1 has a predicted functional interaction (classifier score) with ARGLU1 (0.92), HNRNPU (0.89), IWS1 (0.90), LARP7 (0.90), NXF2 (0.89), RBBP6 (0.93), RRP1B (0.93), SNIP1 (0.93), SNRNP40 (0.90), SRPK2 (0.89), SRSF3 (0.90), TRA2B (0.88).